Organism: Mus musculus (translated from human by orthology)
Evidence: text mining, prediction, high-throughput screens or automatic expansion of pathway diagrams; not curated as such by hand

Text-mined or predicted regulation:
- Transcription factors without a cited paper, each regulates transcription of [this gene product]: Ctcf, E2f4, Egr1, Esr1, Gata2, Gata3, Tfap2c [PAZAR, DoRothEA confidence D]; E2f1 [RegNetwork, TRED, DoRothEA confidence D]; Ets1 [JASPAR, PAZAR, DoRothEA confidence C]; Fos, Foxp1 [HOCOMOCO, PAZAR, DoRothEA confidence C]; Znf639 [ReMap, DoRothEA confidence D]

Target: Eif3j2
Identifier: Q66JS6
Protein name: Eukaryotic translation initiation factor 3 subunit J-B